A KEGG organism pathway
Organism: Cylindrospermum stagnale (Prokaryotes > Bacteria > Cyanobacteriota > Cylindrospermum)
Projected from a reference pathway through KEGG orthologs, so not all of it need apply to this organism.

## Reaction sequence 1
1. Oxaloacetate + Acetyl-CoA <=> Citrate. Citrate + CoA <=> Acetyl-CoA + H2O + Oxaloacetate (R00351, EC 2.3.3.1, 2.3.3.5). Catalysed by citrate synthase: Cylst_4146.
2. Citrate <=> Isocitrate. Citrate <=> cis-Aconitate + H2O (R01325, EC 4.2.1.3). Catalysed by aconitate hydratase 2 / 2-methylisocitrate dehydratase: Cylst_2806. Then: Isocitrate <=> cis-Aconitate + H2O (R01900, EC 4.2.1.3). Catalysed by aconitate hydratase 2 / 2-methylisocitrate dehydratase: Cylst_2806. Alternatively: Citrate <=> Isocitrate (R01324, EC 4.2.1.3). Catalysed by aconitate hydratase 2 / 2-methylisocitrate dehydratase: Cylst_2806.
3. Isocitrate => 2-Oxoglutarate. Isocitrate + NADP+ <=> Oxalosuccinate + NADPH + H+ (R01899, EC 1.1.1.42). Catalysed by isocitrate dehydrogenase: Cylst_5707. Then: Oxalosuccinate <=> 2-Oxoglutarate + CO2 (R00268, EC 1.1.1.42). Catalysed by isocitrate dehydrogenase: Cylst_5707. Alternatively: Isocitrate + NADP+ <=> 2-Oxoglutarate + CO2 + NADPH + H+ (R00267, EC 1.1.1.42). Catalysed by isocitrate dehydrogenase: Cylst_5707.

## Reaction sequence 2
1. Pyruvate + Thiamin diphosphate => 2-(alpha-Hydroxyethyl)thiamine diphosphate. Pyruvate + Thiamin diphosphate <=> 2-(alpha-Hydroxyethyl)thiamine diphosphate + CO2 (R00014, EC 1.2.4.1). Catalysed by pyruvate dehydrogenase E1 component subunit alpha: Cylst_0038; pyruvate dehydrogenase E1 component subunit beta: Cylst_4857.
2. 2-(alpha-Hydroxyethyl)thiamine diphosphate + Enzyme N6-(lipoyl)lysine <=> [Dihydrolipoyllysine-residue acetyltransferase] S-acetyldihydrolipoyllysine + Thiamin diphosphate (R03270, EC 1.2.4.1). Catalysed by pyruvate dehydrogenase E1 component subunit alpha: Cylst_0038; pyruvate dehydrogenase E1 component subunit beta: Cylst_4857.
3. [Dihydrolipoyllysine-residue acetyltransferase] S-acetyldihydrolipoyllysine <=> Acetyl-CoA + Enzyme N6-(dihydrolipoyl)lysine. Acetyl-CoA + Enzyme N6-(dihydrolipoyl)lysine <=> CoA + [Dihydrolipoyllysine-residue acetyltransferase] S-acetyldihydrolipoyllysine (R02569, EC 2.3.1.12). Catalysed by pyruvate dehydrogenase E2 component (dihydrolipoyllysine-residue acetyltransferase): Cylst_4775.
Alternative to steps 1-3: Pyruvate => Acetyl-CoA. Pyruvate + CoA + NAD+ <=> Acetyl-CoA + CO2 + NADH + H+ (R00209, EC 1.2.1.104). Catalysed by pyruvate dehydrogenase E1 component subunit alpha: Cylst_0038; pyruvate dehydrogenase E1 component subunit beta: Cylst_4857; dihydrolipoyl dehydrogenase: Cylst_1946; pyruvate dehydrogenase E2 component (dihydrolipoyllysine-residue acetyltransferase): Cylst_4775. Alternatively: 2 Reduced ferredoxin + Acetyl-CoA + CO2 + 2 H+ <=> 2 Oxidized ferredoxin + Pyruvate + CoA (R01196, EC 1.2.7.1). Catalysed by pyruvate-ferredoxin/flavodoxin oxidoreductase: Cylst_2025. Alternatively: Pyruvate + CoA + Oxidized flavodoxin <=> Acetyl-CoA + CO2 + Reduced flavodoxin (R10866, EC 1.2.8.1). Catalysed by pyruvate-ferredoxin/flavodoxin oxidoreductase: Cylst_2025.
4. Enzyme N6-(dihydrolipoyl)lysine <=> Enzyme N6-(lipoyl)lysine. Enzyme N6-(dihydrolipoyl)lysine + NAD+ <=> Enzyme N6-(lipoyl)lysine + NADH + H+ (R07618, EC 1.8.1.4). Catalysed by dihydrolipoyl dehydrogenase: Cylst_1946.

## Reaction sequence 3 (genes listed for only part of it)
1. Acetyl-CoA + Oxaloacetate <=> Citrate. Reaction R00351 (Cylst_4146), as in step 1 of reaction sequence 1.
2. Citrate <=> Isocitrate. Reaction R01325 (Cylst_2806), as in step 2 of reaction sequence 1. Then: Reaction R01900 (Cylst_2806), as in step 2 of reaction sequence 1. Alternatively: Reaction R01324 (Cylst_2806), as in step 2 of reaction sequence 1.
3. Isocitrate => 2-Oxoglutarate. Reaction R01899 (Cylst_5707), as in step 3 of reaction sequence 1. Then: Reaction R00268 (Cylst_5707), as in step 3 of reaction sequence 1. Alternatively: Reaction R00267 (Cylst_5707), as in step 3 of reaction sequence 1.
4. 2-Oxoglutarate + Enzyme N6-(lipoyl)lysine => [Dihydrolipoyllysine-residue succinyltransferase] S-succinyldihydrolipoyllysine. Reaction R00621 then R03316 or R01700. No gene is listed for this step.
5. [Dihydrolipoyllysine-residue succinyltransferase] S-succinyldihydrolipoyllysine <=> Succinyl-CoA + Enzyme N6-(dihydrolipoyl)lysine. Reaction R02570. No gene is listed for this step.
6. Enzyme N6-(dihydrolipoyl)lysine <=> Enzyme N6-(lipoyl)lysine. Reaction R07618 (Cylst_1946), as in step 4 of reaction sequence 2.
7. Succinyl-CoA <=> Succinate. ATP + Succinate + CoA <=> ADP + Orthophosphate + Succinyl-CoA (R00405, EC 6.2.1.5). Catalysed by succinyl-CoA synthetase alpha subunit: Cylst_1466; succinyl-CoA synthetase beta subunit: Cylst_1465.
8. Succinate <=> Fumarate. Quinone + Succinate <=> Hydroquinone + Fumarate (R02164, EC 1.3.5.1). Catalysed by succinate dehydrogenase flavoprotein subunit: Cylst_3594; succinate dehydrogenase iron-sulfur subunit: Cylst_5588; succinate dehydrogenase cytochrome b subunit: Cylst_1786.
9. Fumarate <=> (S)-Malate. Reaction R01082. No gene is listed for this step.
10. (S)-Malate <=> Oxaloacetate. (S)-Malate + NAD+ <=> Oxaloacetate + NADH + H+ (R00342, EC 1.1.1.37). Catalysed by malate dehydrogenase: Cylst_4943.

## Compounds on the reference map, across all species
Pyruvate; Acetyl-CoA; 2-Oxoglutarate; Oxaloacetate; Succinate; Thiamin diphosphate; Phosphoenolpyruvate; Succinyl-CoA; Fumarate; (S)-Malate; Citrate; Isocitrate; cis-Aconitate; 2-(alpha-Hydroxyethyl)thiamine diphosphate; Oxalosuccinate; 3-Carboxy-1-hydroxypropyl-ThPP; Enzyme N6-(lipoyl)lysine; Enzyme N6-(dihydrolipoyl)lysine; [Dihydrolipoyllysine-residue succinyltransferase] S-succinyldihydrolipoyllysine; [Dihydrolipoyllysine-residue acetyltransferase] S-acetyldihydrolipoyllysine

Name of this pathway: Citrate cycle (TCA cycle) - Cylindrospermum stagnale
KEGG pathway csg00020
Class: Metabolism > Carbohydrate metabolism

The citrate cycle (TCA cycle, Krebs cycle) is an important aerobic pathway for the final steps of the oxidation of carbohydrates and fatty acids. The cycle starts with acetyl-CoA, the activated form of acetate, derived from glycolysis and pyruvate oxidation for carbohydrates and from beta oxidation of fatty acids. The two-carbon acetyl group in acetyl-CoA is transferred to the four-carbon compound of oxaloacetate to form the six-carbon compound of citrate. In a series of reactions two carbons in citrate are oxidized to CO2 and the reaction pathway supplies NADH for use in the oxidative phosphorylation and other metabolic processes. The pathway also supplies important precursor metabolites including 2-oxoglutarate. At the end of the cycle the remaining four-carbon part is transformed back to oxaloacetate. According to the genome sequence data, many organisms seem to lack genes for the full cycle, but contain genes for specific segments.

## Modules complete in this genome
Citrate cycle, first carbon oxidation, oxaloacetate => 2-oxoglutarate (M00010)
Pyruvate oxidation, pyruvate => acetyl-CoA (M00307)

## Related pathways
Glycolysis / Gluconeogenesis; Ascorbate and aldarate metabolism; Fatty acid biosynthesis; Fatty acid degradation; Oxidative phosphorylation; Arginine biosynthesis; Alanine, aspartate and glutamate metabolism; Valine, leucine and isoleucine degradation; Tyrosine metabolism; D-Amino acid metabolism; Glyoxylate and dicarboxylate metabolism
